A KEGG organism pathway
Organism: Celeribacter baekdonensis (Prokaryotes > Bacteria > Alphaproteobacteria > Celeribacter)
The steps and any description are KEGG's general ones. This genome's genes are matched to them by orthology.
Only part of this genome's gene assignments is listed here.

Reactions
  cis-beta-D-Glucosyl-2-hydroxycinnamate => cis-2-Hydroxycinnamate. cis-beta-D-Glucosyl-2-hydroxycinnamate + H2O <=> cis-2-Hydroxycinnamate + D-Glucose (R04998, EC 3.2.1.21). Catalysed by beta-glucosidase: DA792_06775.

This pathway is Biosynthesis of various plant secondary metabolites - Celeribacter baekdonensis.
KEGG pathway cbak00999
Class: Metabolism > Biosynthesis of other secondary metabolites
